A KEGG organism pathway
Organism: Mus caroli (Ryukyu mouse) (Eukaryotes > Animals > Mammals > Rodents)
Projected from a reference pathway through KEGG orthologs, so not all of it need apply to this organism.

Reactions
- Riboflavin => FMN. ATP + Riboflavin <=> ADP + FMN (R00549, EC 2.7.1.26). Catalysed by riboflavin kinase: Rfk (110285479).
- FMN => FAD. ATP + FMN <=> Diphosphate + FAD (R00161, EC 2.7.7.2). Catalysed by FAD synthetase: Flad1 (110290707).
- FMN => Riboflavin. FMN + H2O <=> Riboflavin + Orthophosphate (R00548, EC 3.1.3.2). Catalysed by tartrate-resistant acid phosphatase type 5: Acp5 (110301645); low molecular weight phosphotyrosine protein phosphatase: 110303863, Acp1 (110307156); lysosomal acid phosphatase: Acp2 (110290095).
- Riboflavin => Reduced riboflavin. Reduced riboflavin + NADP+ <=> Riboflavin + NADPH + H+ (R05707, EC 1.5.1.30). Catalysed by biliverdin reductase / flavin reductase: Blvrb (110297893).
- FAD => FMN. FAD + H2O <=> AMP + FMN (R00160, EC 3.6.1.9). Catalysed by ectonucleotide pyrophosphatase/phosphodiesterase family member 1/3: Enpp3 (110303042), Enpp1 (110303534).
- FAD => FADH2. FAD + NADPH + H+ <=> FADH2 + NADP+ (R09520, EC 1.5.1.30). Catalysed by biliverdin reductase / flavin reductase: Blvrb.

Compounds on the reference map, across all species
FAD; GTP; FMN; D-Ribulose 5-phosphate; Dimethylallyl diphosphate; Riboflavin; Ribitol; Reduced riboflavin; 5-Amino-6-(5'-phosphoribosylamino)uracil; 2,5-Diamino-6-(5-phospho-D-ribosylamino)pyrimidin-4(3H)-one; FADH2; Prenol; Lumichrome; Reduced FMN; Dimethylbenzimidazole; 6,7-Dimethyl-8-(D-ribityl)lumazine; 5-Amino-6-(5'-phospho-D-ribitylamino)uracil; 5-Amino-6-(1-D-ribitylamino)uracil; 7-Hydroxy-6-methyl-8-ribityllumazine; L-3,4-Dihydroxybutan-2-one 4-phosphate; 2-Amino-5-formylamino-6-(5-phospho-D-ribosylamino)pyrimidin-4(3H)-one; 2,5-Diamino-6-(5-phospho-D-ribitylamino)pyrimidin-4(3H)-one; Dimethylallyl phosphate; Prenylated FMNH2

This pathway is Riboflavin metabolism - Mus caroli (Ryukyu mouse).
KEGG pathway mcal00740
Class: Metabolism > Metabolism of cofactors and vitamins

Related pathways
- Pentose phosphate pathway; Pentose and glucuronate interconversions; Purine metabolism; Porphyrin metabolism; Terpenoid backbone biosynthesis
